Organism: Olea europaea
Source: MapMan bin assignment (PLAZA 5.0)

Genes assigned to this bin (9):
Oeu052459.1, Oeu030608.1, Oeu038813.1, Oeu013897.1, Oeu030408.1, Oeu053065.1, Oeu064819.1, Oeu053708.1, Oeu028043.1

MapMan bin: Protein homeostasis > proteolysis > serine-type peptidase activities > S16-class protease (LON)
Identifier: 19.4.2.4
Parent bin: Protein homeostasis > proteolysis > serine-type peptidase activities
